Cell cycle organisation > cell cycle control > regulation > regulatory factor (FBL17)
Capsicum annuum, MapMan bin assignment (PLAZA 5.0)

Identifier: 13.1.2.5
Parent bin: Cell cycle organisation > cell cycle control > regulation

Genes assigned to this bin (1):
- CAN.G1259.1
